A KEGG organism pathway
Organism: Agromyces protaetiae (Prokaryotes > Bacteria > Actinomycetota > Agromyces)
Derived from the reference map by orthology, which does not show that the pathway is active here.
Only part of this genome's gene assignments is listed here.

Genes
ligA (ET445_11165): NAD-dependent DNA ligase LigA [K01972; EC 6.5.1.2]
ET445_13035: DNA primase [K02316; EC 2.7.7.101]
polA (ET445_11925): DNA polymerase I [K02335; EC 2.7.7.7]
ET445_13345: DNA polymerase III subunit alpha [K02337; EC 2.7.7.7]
ET445_03915: DNA polymerase III subunit beta [K02338; EC 2.7.7.7]
ET445_13230: DNA polymerase III subunit delta [K02340; EC 2.7.7.7]
ET445_09340: DNA polymerase III subunit epsilon [K02342; EC 2.7.7.7]
ET445_10545: DNA polymerase III subunit epsilon [K02342; EC 2.7.7.7]
ET445_12330: 3'-5' exonuclease [K02342; EC 2.7.7.7]
ET445_16795: DNA polymerase III subunit gamma and tau [K02343; EC 2.7.7.7]
ET445_04020: single-stranded DNA-binding protein [K03111]
ssb (ET445_11275): single-stranded DNA-binding protein [K03111]
ET445_11030: ribonuclease HII [K03470; EC 3.1.26.4]

The pathway described above: DNA replication - Agromyces protaetiae
KEGG pathway agf03030
Class: Genetic Information Processing > Replication and repair
